N-glycan degradation in Podospora anserina S mat+

Class: Glycan metabolism. Proteins placed by automatic annotation (unreviewed entries).

Other members. Genes: B2A9R0
